Organism: Brassica oleracea
Source: MapMan bin assignment (PLAZA 5.0)

Genes assigned to this bin (3):
- BolC3t16730H
- BolC5t34363H
- BolC9t59885H

MapMan bin: Protein translocation > mitochondrion > outer mitochondrion membrane SAM insertion system > component SAM/Tob55
Identifier: 23.2.2.1
Parent bin: Protein translocation > mitochondrion > outer mitochondrion membrane SAM insertion system
